D-alanine biosynthesis in Galliscardovia ingluviei

Class: Amino-acid biosynthesis. Proteins placed by automatic annotation (unreviewed entries).

Sub-pathway: D-alanine from L-alanine
Step 1 of 1: alanine racemase (EC 5.1.1.1). Genes: alr (GCM10007377_01000, A0A8J3AKM2)
  L-alanine = D-alanine [RHEA:20249]
